Tryptophan metabolism - Pseudoalteromonas agarivorans
KEGG pathway paga00380
Organism: Pseudoalteromonas agarivorans (Prokaryotes > Bacteria > other Gammaproteobacteria > Pseudoalteromonas)
The steps and any description are KEGG's general ones. This genome's genes are matched to them by orthology.
Class: Metabolism > Amino acid metabolism

Reactions:
* 3-Hydroxyanthranilate => Cinnavalininate. 2 3-Hydroxyanthranilate + 4 Oxygen <=> Cinnavalininate + 2 Superoxide + 2 Hydrogen peroxide + 2 H+ (R02670, EC 1.11.1.21, 1.11.1.6). Catalysed by catalase: katE (PAGA_a3225), katE (PAGA_b0413); catalase-peroxidase: katG (PAGA_b0146).
* (Indol-3-yl)acetamide => Indole-3-acetate. (Indol-3-yl)acetamide + H2O <=> Indole-3-acetate + Ammonia (R03096, EC 3.5.1.4). Catalysed by amidase: PAGA_b0402.
* 2-Oxoadipate => Glutaryl-CoA. 2-Oxoadipate + CoA + NAD+ <=> Glutaryl-CoA + CO2 + NADH + H+ (R01933, EC 1.2.1.-). Catalysed by dihydrolipoyl dehydrogenase: pdhD (PAGA_a1036), pdhD (PAGA_a3412); 2-oxoglutarate dehydrogenase E2 component (dihydrolipoamide succinyltransferase): sucB (PAGA_a1852).
* Crotonoyl-CoA => (S)-3-Hydroxybutanoyl-CoA. (S)-3-Hydroxybutanoyl-CoA <=> Crotonoyl-CoA + H2O (R03026, EC 4.2.1.17). Catalysed by 3-hydroxyacyl-CoA dehydrogenase / enoyl-CoA hydratase / 3-hydroxybutyryl-CoA epimerase: fadJ (PAGA_a2658); 3-hydroxyacyl-CoA dehydrogenase / enoyl-CoA hydratase / 3-hydroxybutyryl-CoA epimerase / enoyl-CoA isomerase: fadB (PAGA_a0015).
* (S)-3-Hydroxybutanoyl-CoA => Acetoacetyl-CoA. (S)-3-Hydroxybutanoyl-CoA + NAD+ <=> Acetoacetyl-CoA + NADH + H+ (R01975, EC 1.1.1.35). Catalysed by 3-hydroxyacyl-CoA dehydrogenase / enoyl-CoA hydratase / 3-hydroxybutyryl-CoA epimerase: fadJ; 3-hydroxyacyl-CoA dehydrogenase / enoyl-CoA hydratase / 3-hydroxybutyryl-CoA epimerase / enoyl-CoA isomerase: fadB.
* Acetoacetyl-CoA => Acetyl-CoA. 2 Acetyl-CoA <=> CoA + Acetoacetyl-CoA (R00238, EC 2.3.1.9). Catalysed by acetyl-CoA C-acetyltransferase: atoB (PAGA_a2065).
